Galactose degradation II

Organism: Lactuca sativa
Source: Plant Reactome R-LSA-1119452; GO: beta-D-galactose catabolic process via UDP-galactose, Leloir pathway (GO:0033499)

Inferred computationally, by protein orthology, from the curated rice pathway; names of forms and residue numbers follow that pathway's proteins.

Parent pathway: Carbohydrate metabolism

Steps, following the curated links (steps without a link are placed after those that make their inputs), forming a cycle whose starting point here is arbitrary:

Step 1: UTP--glucose-1-phosphate uridylyltransferase
Inputs: PPi + UDP-Glc
Outputs: G1P + UTP
Location: cytosol
Catalysed by: gene-LSAT_3X67140, UTP:glucose-1-phosphate uridylyltransferase activity (EC 2.7.7.9)
Where:
  UDP-Glc = UDP-alpha-D-glucose(2-)
  G1P = alpha-D-glucose 1-phosphate(2-)
Follows, from another pathway: Phosphoglucomutase (in Starch biosynthesis)
Next: step 3, step 2
Leads on, in another pathway, to: Phosphoglucomutase (in Starch biosynthesis); Sucrose-phosphate synthase (in Sucrose biosynthesis); Phosphoglucomutase (plastid stroma) (in Starch biosynthesis)

Step 2: UDP-glucose 4-epimerase
Inputs: UDP-Gal
Outputs: UDP-Glc
Location: cytosol
Catalysed by: UDP-glucose 4-epimerase, UDP-glucose 4-epimerase activity (EC 5.1.3.2)
Where:
  UDP-Gal = UDP-alpha-D-galactose(2-)
  UDP-glucose 4-epimerase = any of gene-LSAT_3X8340, Homologues of NAD dependent epimerase/dehydratase family protein (LOC_OS09G15420.1)
  Homologues of NAD dependent epimerase/dehydratase family protein (LOC_OS09G15420.1) = any of gene-LSAT_6X83821, gene-LSAT_6X12580, gene-LSAT_3X10960
Next: step 3, step 1

Step 3: Sucrose synthase
Inputs: Fru + UDP-Glc
Outputs: Suc + UDP
Location: cytosol
Catalysed by: sucrose synthase, sucrose synthase activity (EC 2.4.1.13)
Where:
  Fru = D-fructose
  Suc = sucrose
  sucrose synthase = any of Homologues of sucrose synthase (LOC_OS07G42490.1), gene-LSAT_6X14301, Homologues of sucrose synthase (LOC_OS03G22120.1)
  Homologues of sucrose synthase (LOC_OS07G42490.1) = any of gene-LSAT_5X138920, gene-LSAT_5X138880, gene-LSAT_5X119340
  Homologues of sucrose synthase (LOC_OS03G22120.1) = any of gene-LSAT_8X163801, gene-LSAT_5X190260
Next: step 1

Step 4: Galactokinase
Inputs: ATP + Gal
Outputs: Gal1P + ADP
Location: cytosol
Catalysed by: gene-LSAT_6X116000, galactokinase activity (EC 2.7.1.6)
Where:
  Gal = aldehydo-D-galactose
  Gal1P = alpha-D-galactose 1-phosphate

Genes (12): gene-LSAT_3X10960, gene-LSAT_3X67140, gene-LSAT_3X8340, gene-LSAT_5X119340, gene-LSAT_5X138880, gene-LSAT_5X138920, gene-LSAT_5X190260, gene-LSAT_6X116000, gene-LSAT_6X12580, gene-LSAT_6X14301, gene-LSAT_6X83821, gene-LSAT_8X163801